# Tmem65
Organism: Rattus norvegicus (translated from human by orthology)
Evidence: text mining, prediction, high-throughput screens or automatic expansion of pathway diagrams; not curated as such by hand
Identifier: A1L1L9

Text-mined or predicted regulation:
1. Transcription factors without a cited paper, each regulates transcription of Tmem65: A0A8I5ZMQ8, Egr1, Foxa1, Gata2, Gata3, Runx1, Tfap2c, Zfp263 [PAZAR, DoRothEA confidence D]; Fos [JASPAR, PAZAR, DoRothEA confidence C]; Pax8 [ReMap, DoRothEA confidence D]